Adenosylcobalamin biosynthesis in Phytophthora infestans

Class: Cofactor biosynthesis. Proteins placed by automatic annotation (unreviewed entries).

Other members. Genes: GN244_ATG02890 (A0A833T763), GN244_ATG02891 (A0A833TAC3)
